Organism: Streptococcus hillyeri. Proteins placed by automatic annotation (unreviewed entries).

Sub-pathway: L-seryl-tRNA(Sec) from L-serine and tRNA(Sec)
Step 1 of 1: serine--tRNA ligase (EC 6.1.1.11). Genes: serS (EAF07_09555, A0A3L9DKH2)
  tRNA(Ser) + L-serine + ATP = L-seryl-tRNA(Ser) + AMP + diphosphate + H(+) [RHEA:12292]
  tRNA(Sec) + L-serine + ATP = L-seryl-tRNA(Sec) + AMP + diphosphate + H(+) [RHEA:42580]

Pathway: selenocysteinyl-tRNA(Sec) biosynthesis (aminoacyl-trna biosynthesis) in Streptococcus hillyeri.
